# Homologous recombination - Campylobacter armoricus
KEGG pathway carm03440
Organism: Campylobacter armoricus (Prokaryotes > Bacteria > Campylobacterota > Campylobacter)
Derived from the reference map by orthology, which does not show that the pathway is active here.
Class: Genetic Information Processing > Replication and repair

Homologous recombination (HR) is essential for the accurate repair of DNA double-strand breaks (DSBs), potentially lethal lesions. HR takes place in the late S-G2 phase of the cell cycle and involves the generation of a single-stranded region of DNA, followed by strand invasion, formation of a Holliday junction, DNA synthesis using the intact strand as a template, branch migration and resolution. It is investigated that RecA/Rad51 family proteins play a central role. The breast cancer susceptibility protein Brca2 and the RecQ helicase BLM (Bloom syndrome mutated) are tumor suppressors that maintain genome integrity, at least in part, through HR.

Genes:
* pnp (CARM_0506): polynucleotide phosphorylase [K00962; EC 2.7.7.8]
* ruvC (CARM_1649): RuvABC resolvasome, subunit RuvC [K01159; EC 3.1.21.10]
* dnaB (CARM_1250): replicative DNA helicase [K02314; EC 5.6.2.3]
* dnaG (CARM_1525): DNA primase [K02316; EC 2.7.7.101]
* dnaE (CARM_0912): DNA polymerase III, alpha subunit [K02337; EC 2.7.7.7]
* dnaN (CARM_0002): DNA polymerase III, beta subunit [K02338; EC 2.7.7.7]
* holA (CARM_0972): DNA polymerase III, delta subunit [K02340; EC 2.7.7.7]
* holB (CARM_0735): DNA polymerase III, delta prime subunit [K02341; EC 2.7.7.7]
* dnaQ (CARM_1042): DNA polymerase III, epsilon subunit [K02342; EC 2.7.7.7]
* dnaX (CARM_0468): DNA polymerase III, gamma and tau subunits [K02343; EC 2.7.7.7]
* ssb (CARM_0974): single-strand DNA-binding protein [K03111]
* CARM_0648: DNA repair protein SbcC/Rad50 [K03546]
* ruvA (CARM_0698): holliday junction DNA helicase RuvA [K03550]
* ruvB (CARM_1311): RuvABC resolvasome, subunit RuvB [K03551; EC 5.6.2.4]
* recA (CARM_0119): recombination protein RecA [K03553]
* recN (CARM_0716): DNA repair protein RecN (Recombination protein N) [K03631]
* recG (CARM_0754): ATP-dependent DNA helicase [K03655; EC 5.6.2.4]
* rep (CARM_0858): ATP-dependent DNA helicase [K03657; EC 5.6.2.4]
* CARM_1072: UvrD/REP family helicase [K03657; EC 5.6.2.4]
* priA (CARM_1208): primosomal protein N' [K04066; EC 5.6.2.4]
* recR (CARM_0493): recombination protein RecR [K06187]
* recJ (CARM_0018): single-stranded-DNA-specific exonuclease [K07462; EC 3.1.-.-]
* CARM_0526: PIF1-like helicase [K15255; EC 5.6.2.3]
* addB (CARM_0359): AddAB recombination complex, helicase AddB [K16899; EC 5.6.2.4, 3.1.-.-]
